Pyridoxal 5'-phosphate biosynthesis in Ureibacillus antri

Class: Cofactor biosynthesis. Proteins placed by automatic annotation (unreviewed entries).

Member: pyridoxal 5'-phosphate synthase (glutamine hydrolyzing) (EC 4.3.3.6). Genes: pdxS (EK386_09665, A0A432LDB6)
  aldehydo-D-ribose 5-phosphate + D-glyceraldehyde 3-phosphate + L-glutamine = pyridoxal 5'-phosphate + L-glutamate + phosphate + 3 H2O + H(+) [RHEA:31507]
Member: pyridoxal 5'-phosphate synthase (glutamine hydrolyzing) (EC 4.3.3.6); glutaminase (EC 3.5.1.2). Genes: pdxT (EK386_09660, A0A3S0R6K7)
  aldehydo-D-ribose 5-phosphate + D-glyceraldehyde 3-phosphate + L-glutamine = pyridoxal 5'-phosphate + L-glutamate + phosphate + 3 H2O + H(+) [RHEA:31507]
  L-glutamine + H2O = L-glutamate + NH4(+) [RHEA:15889]
